Proteasomal Pup-dependent pathway in Bifidobacterium [indicum] DSM 20214 = LMG 11587

Class: Protein degradation. Proteins placed by automatic annotation (unreviewed entries).

Other members. Genes: BINDI_0879 (A0A087VUX7)
